Organism: Nocardioides gansuensis. Proteins placed by automatic annotation (unreviewed entries).

Member: aldose 1-epimerase (EC 5.1.3.3). Genes: DDE18_12210 (A0A2T8F984)
  alpha-D-glucose = beta-D-glucose [RHEA:10264]

Pathway: hexose metabolism (carbohydrate metabolism) in Nocardioides gansuensis.
